Carbohydrate metabolism > nucleotide sugar biosynthesis > UDP-N-acetylglucosamine biosynthesis > de novo biosynthesis > glutamine:fructose-6-phosphate amidotransferase
Brassica oleracea, MapMan bin assignment (PLAZA 5.0)

Identifier: 3.13.9.1.1
Parent bin: Carbohydrate metabolism > nucleotide sugar biosynthesis > UDP-N-acetylglucosamine biosynthesis > de novo biosynthesis

Genes assigned to this bin (2):
- BolC3t17596H
- BolC7t41766H
